Organism: Paractinoplanes atraurantiacus. Proteins placed by automatic annotation (unreviewed entries).

Member: glycerol-3-phosphate dehydrogenase [NAD(P)(+)] (EC 1.1.1.94); glycerol-3-phosphate dehydrogenase (NAD(+)) (EC 1.1.1.8). Genes: gpsA (SAMN05421748_1011087, A0A285FQU5), gpsA (SAMN05421748_108266, A0A285IJ48)
  sn-glycerol 3-phosphate + NAD(+) = dihydroxyacetone phosphate + NADH + H(+) [RHEA:11092]
  sn-glycerol 3-phosphate + NADP(+) = dihydroxyacetone phosphate + NADPH + H(+) [RHEA:11096]

Pathway: glycerophospholipid metabolism (membrane lipid metabolism) in Paractinoplanes atraurantiacus.
